# Quorum sensing - Algoriphagus halophytocola
KEGG pathway ahao02024
Organism: Algoriphagus halophytocola (Prokaryotes > Bacteria > Bacteroidota > Algoriphagus)
Genes are placed on KEGG's reference pathway by orthology. The organism may not use every step.
Only part of this genome's gene assignments is listed here.
Class: Cellular Processes > Cellular community - prokaryotes

Genes:
  OM944_06525: phospholipase C, phosphocholine-specific [K01114; EC 3.1.4.3]
  OM944_01150: AMP-binding protein [K01897; EC 6.2.1.3]
  secA (OM944_12790): preprotein translocase subunit SecA [K03070; EC 7.4.2.8]
  secE (OM944_15720): preprotein translocase subunit SecE [K03073]
  secG (OM944_19480): preprotein translocase subunit SecG [K03075]
  secY (OM944_15895): preprotein translocase subunit SecY [K03076]
  ffh (OM944_17245): signal recognition particle subunit SRP54 [K03106; EC 3.6.5.4]
  ftsY (OM944_09320): fused signal recognition particle receptor [K03110]
  yajC (OM944_14705): preprotein translocase subunit YajC [K03210]
  yidC (OM944_17490): YidC/Oxa1 family membrane protein insertase [K03217]
  ribD (OM944_13010): diaminohydroxyphosphoribosylaminopyrimidine deaminase / 5-amino-6-(5-phosphoribosylamino)uracil reductase [K11752; EC 3.5.4.26, 1.1.1.193]
  secDF (OM944_11305): SecD/SecF fusion protein [K12257]
